Glycosylphosphatidylinositol-anchor biosynthesis in Thalictrum thalictroides

Class: Glycolipid biosynthesis. Proteins placed by automatic annotation (unreviewed entries).

Other members. Genes: FRX31_035056 (A0A7J6US45), FRX31_033815 (A0A7J6UVV5), FRX31_032648 (A0A7J6UYM2), FRX31_031478 (A0A7J6V453), FRX31_025339 (A0A7J6VIY4), FRX31_025475 (A0A7J6VK05), FRX31_025338 (A0A7J6VKD7), FRX31_023914 (A0A7J6VQN8), FRX31_023199 (A0A7J6VR14), FRX31_021655 (A0A7J6VVY6), FRX31_020864 (A0A7J6VXZ2), FRX31_017754 (A0A7J6W5K8), FRX31_017580 (A0A7J6W996), FRX31_013489 (A0A7J6WHR7), FRX31_012414 (A0A7J6WKT6), FRX31_011360 (A0A7J6WNU7), FRX31_009484 (A0A7J6WU64), FRX31_010721 (A0A7J6WUF8), FRX31_007278 (A0A7J6X3F1), FRX31_005371 (A0A7J6X9F1), FRX31_005322 (A0A7J6X9J8), FRX31_003652 (A0A7J6XBA0), FRX31_002375 (A0A7J6XG61)
